Crebbp
Organism: Mus musculus (translated from human by orthology)
Modification: acetylation

Substrates and sites (the sources may list a subunit or partner of the modifying enzyme):
Ctnnb1: Lys49 [HPRD; PMID 11973335]
Fbl: Lys108 [SIGNOR; PMID 30540930]
H3-3a; H3-3b: Lys28 [SIGNOR; PMID 21131905]
Kat5: Lys216 [HPRD; PMID 16001085]; Lys230 [HPRD; PMID 16001085]; Lys268 [HPRD; PMID 16001085]; Lys282 [HPRD; PMID 16001085]; Lys301 [HPRD; PMID 16001085]; Lys315 [HPRD; PMID 16001085]
Klf1: Lys284 [SIGNOR; PMID 11259590]
Mafg: Lys53 [HPRD; PMID 11154691]; Lys60 [HPRD; PMID 11154691]; Lys71 [HPRD; PMID 11154691]; Lys76 [HPRD; PMID 11154691]
Myod1: Lys99 [HPRD; PMID 10944526]; Lys102 [HPRD; PMID 10944526]; Lys104 [HPRD; PMID 10944526]
Nfe2l2: Lys596 [dbPTM; PMID 21196497]
Rela: Lys218 [HPRD; PMID 12456660, 15171256]; Lys221 [HPRD; PMID 12456660, 15171256]; Lys310 [HPRD; PMID 12456660, 15171256, 19608861]
Smad2: Lys19 [SIGNOR; PMID 17074756]
Smad3: Lys19 [SIGNOR; PMID 17074756]
Stat3: Lys685 [HPRD; PMID 15649887]